A KEGG organism pathway
Organism: Pseudocercospora fijiensis (Eukaryotes > Fungi > Ascomycetes > Dothideomycetes)
The steps and any description are KEGG's general ones. This genome's genes are matched to them by orthology.

## Genes
- MYCFIDRAFT_141880: hypothetical protein [K08745; EC 6.2.1.-]
- MYCFIDRAFT_148635: hypothetical protein [K08745; EC 6.2.1.-]
- MYCFIDRAFT_185079: hypothetical protein [K08745; EC 6.2.1.-]
- MYCFIDRAFT_45958: hypothetical protein [K08745; EC 6.2.1.-]
- MYCFIDRAFT_186373: hypothetical protein [K00654; EC 2.3.1.50]
- MYCFIDRAFT_57486: hypothetical protein [K00654; EC 2.3.1.50]
- MYCFIDRAFT_27054: hypothetical protein [K04708; EC 1.1.1.102]
- MYCFIDRAFT_34072: hypothetical protein [K04708; EC 1.1.1.102]
- MYCFIDRAFT_188626: glycosyltransferase family 21 protein [K00720; EC 2.4.1.80]
- MYCFIDRAFT_186960: hypothetical protein [K08726; EC 3.3.2.10, 3.1.3.76]
- MYCFIDRAFT_202874: hypothetical protein [K08726; EC 3.3.2.10, 3.1.3.76]
- MYCFIDRAFT_31012: hypothetical protein [K08726; EC 3.3.2.10, 3.1.3.76]
- MYCFIDRAFT_35544: hypothetical protein [K08726; EC 3.3.2.10, 3.1.3.76]
- MYCFIDRAFT_63852: hypothetical protein [K08726; EC 3.3.2.10, 3.1.3.76]
- MYCFIDRAFT_212483: hypothetical protein [K04382; EC 3.1.3.16]
- MYCFIDRAFT_70333: hypothetical protein [K03456]
- MYCFIDRAFT_209783: hypothetical protein [K04354]
- MYCFIDRAFT_49631: hypothetical protein [K11584]
- MYCFIDRAFT_58247: hypothetical protein [K01372; EC 3.4.22.40]

The pathway described above: Cornified envelope formation - Pseudocercospora fijiensis
KEGG pathway pfj04382
Class: Organismal Systems > Development and regeneration
